A KEGG organism pathway
Organism: Pandoraea vervacti (Prokaryotes > Bacteria > Betaproteobacteria > Pandoraea)
Projected from a reference pathway through KEGG orthologs, so not all of it need apply to this organism.

Genes:
* UC34_08965: single-stranded-DNA-specific exonuclease RecJ [K07462; EC 3.1.-.-]
* UC34_03160: single-stranded DNA-binding protein [K03111]
* UC34_20175: DNA repair protein RecO [K03584]
* UC34_09695: recombination protein RecR [K06187]
* UC34_20985: recombinase RecA [K03553]
* UC34_16025: DNA polymerase I [K02335; EC 2.7.7.7]
* UC34_03485: Holliday junction DNA helicase RuvA [K03550]
* UC34_04545: Holliday junction DNA helicase RuvB [K03551; EC 5.6.2.4]
* UC34_04550: crossover junction endodeoxyribonuclease RuvC [K01159; EC 3.1.21.10]
* UC34_04815: ATP-dependent DNA helicase RecG [K03655; EC 5.6.2.4]
* UC34_18985: exodeoxyribonuclease V subunit beta [K03582; EC 3.1.11.5]
* UC34_18990: exodeoxyribonuclease V subunit gamma [K03583; EC 3.1.11.5]
* UC34_18980: exodeoxyribonuclease V subunit alpha [K03581; EC 3.1.11.5]
* UC34_18910: DNA polymerase III subunit alpha [K02337; EC 2.7.7.7]
* UC34_00075: DNA polymerase III subunit beta [K02338; EC 2.7.7.7]
* UC34_09685: DNA polymerase III, subunit gamma and tau [K02343; EC 2.7.7.7]
* UC34_21320: DNA polymerase III subunit delta [K02340; EC 2.7.7.7]
* UC34_13610: DNA polymerase III subunit delta' [K02341; EC 2.7.7.7]
* UC34_15405: DNA polymerase III subunit epsilon [K02342; EC 2.7.7.7]
* UC34_16640: DNA polymerase III subunit epsilon [K02342; EC 2.7.7.7]
* UC34_06210: DNA polymerase III subunit chi [K02339; EC 2.7.7.7]
* UC34_23725: primosomal protein N' [K04066; EC 5.6.2.4]
* UC34_10740: primosomal replication protein N [K02686]

Name of this pathway: Homologous recombination - Pandoraea vervacti
KEGG pathway pve03440
Class: Genetic Information Processing > Replication and repair

Homologous recombination (HR) is essential for the accurate repair of DNA double-strand breaks (DSBs), potentially lethal lesions. HR takes place in the late S-G2 phase of the cell cycle and involves the generation of a single-stranded region of DNA, followed by strand invasion, formation of a Holliday junction, DNA synthesis using the intact strand as a template, branch migration and resolution. It is investigated that RecA/Rad51 family proteins play a central role. The breast cancer susceptibility protein Brca2 and the RecQ helicase BLM (Bloom syndrome mutated) are tumor suppressors that maintain genome integrity, at least in part, through HR.
